L-rhamnose degradation in Lachnoclostridium phytofermentans ISDg

Class: Carbohydrate degradation. Proteins placed by automatic annotation (unreviewed entries).

Sub-pathway: glycerone phosphate from L-rhamnose
Step 1 of 3: L-rhamnose isomerase (EC 5.3.1.14). Genes: rhaA (Cphy_1147, A9KN26)
  L-rhamnopyranose = L-rhamnulose [RHEA:23160]
